Organism: Beta vulgaris
Source: MapMan bin assignment (PLAZA 5.0)

Genes assigned to this bin (1):
- EL10Ac4g09298

MapMan bin: Cellular respiration > glycolysis > cytosolic glycolysis > phosphoglycerate mutase
Identifier: 2.1.1.6
Parent bin: Cellular respiration > glycolysis > cytosolic glycolysis
